Ubiquinone biosynthesis in Burkholderia latens

Class: Cofactor biosynthesis. Proteins placed by automatic annotation (unreviewed entries).

Member: chorismate lyase (EC 4.1.3.40). Genes: ubiC (F7R21_12950, A0A6H9TC37)
  chorismate = 4-hydroxybenzoate + pyruvate [RHEA:16505]
Member: 4-hydroxybenzoate polyprenyltransferase (EC 2.5.1.39). Genes: ubiA (F7R21_11715, A0A6H9SSZ9)
  all-trans-octaprenyl diphosphate + 4-hydroxybenzoate = 4-hydroxy-3-(all-trans-octaprenyl)benzoate + diphosphate [RHEA:27782]
Member: 2-methoxy-6-polyprenyl-1,4-benzoquinol methylase (EC 2.1.1.201); demethylmenaquinone methyltransferase (EC 2.1.1.163). Genes: ubiE (F7R21_24685, A0A6H9SLI3)
  a 2-methoxy-6-(all-trans-polyprenyl)benzene-1,4-diol + S-adenosyl-L-methionine = a 5-methoxy-2-methyl-3-(all-trans-polyprenyl)benzene-1,4-diol + S-adenosyl-L-homocysteine + H(+) [RHEA:28286]
  a 2-demethylmenaquinol + S-adenosyl-L-methionine = a menaquinol + S-adenosyl-L-homocysteine + H(+) [RHEA:42640]
Member: 4-hydroxy-3-polyprenylbenzoate decarboxylase (EC 4.1.1.98). Genes: ubiD (F7R21_05605, A0A6H9SZI4)
  a 4-hydroxy-3-(all-trans-polyprenyl)benzoate + H(+) = a 2-(all-trans-polyprenyl)phenol + CO2 [RHEA:41680]
Member: 3-demethylubiquinol 3-O-methyltransferase (EC 2.1.1.64); 2-polyprenyl-6-hydroxyphenol methylase (EC 2.1.1.222). Genes: ubiG (F7R21_07600, A0A6H9T2V7)
  a 3-demethylubiquinol + S-adenosyl-L-methionine = a ubiquinol + S-adenosyl-L-homocysteine + H(+) [RHEA:44380]
  a 3-(all-trans-polyprenyl)benzene-1,2-diol + S-adenosyl-L-methionine = a 2-methoxy-6-(all-trans-polyprenyl)phenol + S-adenosyl-L-homocysteine + H(+) [RHEA:31411]
Member: 3-demethoxyubiquinol 3-hydroxylase (EC 1.14.99.60). Genes: coq7 (F7R21_30845, A0A6H9T231)
  a 5-methoxy-2-methyl-3-(all-trans-polyprenyl)benzene-1,4-diol + AH2 + O2 = a 3-demethylubiquinol + A + H2O [RHEA:50908]
Other members. Genes: ubiK (F7R21_33615, A0A1B4NUW5), F7R21_24265 (A0A6H9SUD1), ubiJ (F7R21_24675, A0A6H9SUR2), F7R21_15290 (A0A6H9TCV3), ubiB (F7R21_24670, A0A6H9TG55)
